Pathway: Spliceosome - Dipodomys merriami (Merriam's kangaroo rat)
KEGG pathway dmer03040
Organism: Dipodomys merriami (Merriam's kangaroo rat) (Eukaryotes > Animals > Mammals > Rodents)
Derived from the reference map by orthology, which does not show that the pathway is active here.
Only part of this genome's gene assignments is listed here.
Class: Genetic Information Processing > Transcription

Genes
  138824442: heat shock cognate 71 kDa protein [K03283]
  Snw1 (138831667): SNW domain-containing protein 1 [K06063]
  138803457: peptidyl-prolyl isomerase H (cyclophilin H) [K09567; EC 5.2.1.8]
  Ppih (138823667): peptidyl-prolyl isomerase H (cyclophilin H) [K09567; EC 5.2.1.8]
  Prpf19 (138833846): (RefSeq) pre-mRNA-processing factor 19 [K10599; EC 2.3.2.27]
  Snrpb (138816812): small nuclear ribonucleoprotein B and B' [K11086]
  Snrpd1 (138832090): small nuclear ribonucleoprotein D1 [K11087]
  Snrpd3 (138808335): small nuclear ribonucleoprotein D3 [K11088]
  138811204: U1 small nuclear ribonucleoprotein A [K11091]
  138812966: U1 small nuclear ribonucleoprotein A [K11091]
  Snrpa1 (138842024): U2 small nuclear ribonucleoprotein A' [K11092]
  Snrnp70 (138812808): U1 small nuclear ribonucleoprotein 70kDa [K11093]
  Snrpb2 (138816702): U2 small nuclear ribonucleoprotein B'' [K11094]
  Snrpf (138805584): small nuclear ribonucleoprotein F [K11098]
  Lsm2 (138828228): U6 snRNA-associated Sm-like protein LSm2 [K12621]
  Lsm4 (138817631): U6 snRNA-associated Sm-like protein LSm4 [K12623]
  Lsm5 (138821778): U6 snRNA-associated Sm-like protein LSm5 [K12624]
  Lsm6 (138826857): U6 snRNA-associated Sm-like protein LSm6 [K12625]
  138813928: U6 snRNA-associated Sm-like protein LSm7 isoform X1 [K12626]
  Lsm8 (138809741): U6 snRNA-associated Sm-like protein LSm8 [K12627]
  Prpf4 (138820253): U4/U6 small nuclear ribonucleoprotein PRP4 [K12662]
  138820438: U4/U6 small nuclear ribonucleoprotein PRP4 [K12662]
  Ppil1 (138828119): peptidyl-prolyl cis-trans isomerase-like 1 [K12733; EC 5.2.1.8]
  138810015: heterogeneous nuclear ribonucleoprotein A1/A3 [K12741]
  Hnrnpa1 (138816423): heterogeneous nuclear ribonucleoprotein A1/A3 [K12741]
  Hnrnpa3 (138825673): heterogeneous nuclear ribonucleoprotein A1/A3 [K12741]
  Ddx46 (138837566): ATP-dependent RNA helicase DDX46/PRP5 [K12811; EC 5.6.2.7]
  Ddx39b (138828254): ATP-dependent RNA helicase UAP56/SUB2 [K12812; EC 5.6.2.7]
  Dhx16 (138828265): pre-mRNA-splicing factor ATP-dependent RNA helicase DHX16 [K12813; EC 5.6.2.6]
  Dhx38 (138829723): pre-mRNA-splicing factor ATP-dependent RNA helicase DHX38/PRP16 [K12815; EC 5.6.2.6]
  Cdc40 (138819254): pre-mRNA-processing factor 17 [K12816]
  Prpf18 (138805586): pre-mRNA-splicing factor 18 [K12817]
  Dhx8 (138830901): ATP-dependent RNA helicase DHX8/PRP22 [K12818; EC 5.6.2.6]
  Dhx15 (138820818): pre-mRNA-splicing factor ATP-dependent RNA helicase DHX15/PRP43 [K12820; EC 5.6.2.6]
  Prpf40a (138827533): pre-mRNA-processing factor 40 [K12821]
  Prpf40b (138840399): pre-mRNA-processing factor 40 [K12821]
  Rbm25 (138832601): RNA-binding protein 25 [K12822]
  Ddx5 (138807380): ATP-dependent RNA helicase DDX5/DBP2 [K12823; EC 5.6.2.7]
  Tcerg1 (138837471): transcription elongation regulator 1 [K12824]
  Sf3a1 (138808381): splicing factor 3A subunit 1 [K12825]
  Sf3a2 (138817520): splicing factor 3A subunit 2 [K12826]
  Sf3a3 (138817997): splicing factor 3A subunit 3 [K12827]
  Sf3b1 (138809233): splicing factor 3B subunit 1 [K12828]
  Sf3b3 (138829743): splicing factor 3B subunit 3 [K12830]
  Sf3b5 (138819424): splicing factor 3B subunit 5 [K12832]
  138810900: pre-mRNA branch site protein p14 [K12833]
  Phf5a (138811794): PHD finger-like domain-containing protein 5A [K12834]
  Ddx42 (138830873): ATP-dependent RNA helicase DDX42 [K12835; EC 5.6.2.7]
  U2af1l4 (138811089): splicing factor U2AF 35 kDa subunit [K12836]
  U2af1 (138832596): splicing factor U2AF 35 kDa subunit [K12836]
  U2af2 (138812628): splicing factor U2AF 65 kDa subunit [K12837]
  Smndc1 (138803866): survival of motor neuron-related-splicing factor 30 [K12839]
  Rbm17 (138805641): splicing factor 45 [K12840]
  138807719: splicing factor 45 [K12840]
  U2surp (138816051): U2-associated protein SR140 [K12842]
  Prpf31 (138812676): U4/U6 small nuclear ribonucleoprotein PRP31 [K12844]
  Snu13 (138811803): U4/U6 small nuclear ribonucleoprotein SNU13 [K12845]
  Snrnp27 (138815217): U4/U6.U5 tri-snRNP-associated protein 3 [K12846]
  138825215: ubiquitin carboxyl-terminal hydrolase 39 [K12847]
  Zmat2 (138837418): U4/U6.U5 tri-snRNP component SNU23 [K12848]
  Prpf38a (138803338): pre-mRNA-splicing factor 38A [K12849]
  Prpf38b (138816438): pre-mRNA-splicing factor 38B [K12850]
  Eftud2 (138830934): 116 kDa U5 small nuclear ribonucleoprotein component [K12852]
  138807833: pre-mRNA-splicing helicase BRR2 [K12854; EC 5.6.2.6]
  Snrnp200 (138821192): pre-mRNA-splicing helicase BRR2 [K12854; EC 5.6.2.6]
  138837749: pre-mRNA-processing factor 6 [K12855]
  Prpf8 (138830762): pre-mRNA-processing factor 8 [K12856]
  Snrnp40 (138818087): Prp8 binding protein [K12857]
  Ddx23 (138840218): ATP-dependent RNA helicase DDX23/PRP28 [K12858; EC 5.6.2.7]
  Txnl4a (138839184): U5 snRNP protein, DIM1 family [K12859]
  Cdc5l (138828017): (RefSeq) cell division cycle 5-like protein [K12860]
  Bcas2 (138816567): (RefSeq) pre-mRNA-splicing factor SPF27 isoform X1 [K12861]
  Plrg1 (138826894): (RefSeq) pleiotropic regulator 1 [K12862]
  Ctnnbl1 (138804060): beta-catenin-like protein 1 [K12864]
  Pqbp1 (138840360): polyglutamine-binding protein 1 [K12865]
  Wbp11 (138820126): WW domain-binding protein 11 [K12866]
  Xab2 (138813857): pre-mRNA-splicing factor SYF1 [K12867]
  Crnkl1 (138816679): crooked neck-like protein 1 [K12869]
  138825848: LOW QUALITY PROTEIN: crooked neck-like protein 1 [K12869]
  Rbm22 (138837509): pre-mRNA-splicing factor RBM22/SLT11 [K12872]
  Bud31 (138834826): bud site selection protein 31 [K12873]
  Aqr (138816172): intron-binding protein aquarius [K12874]
  Acin1 (138829068): apoptotic chromatin condensation inducer in the nucleus [K12875]
  Rbm8a (138817187): RNA-binding protein 8A [K12876]
  Magoh (138803327): protein mago nashi [K12877]
  138820108: protein mago nashi [K12877]
  Thoc1 (138832096): THO complex subunit 1 [K12878]
  Thoc2 (138840083): THO complex subunit 2 [K12879]
  Thoc3 (138837606): THO complex subunit 3 [K12880]
  Alyref (138833257): THO complex subunit 4 [K12881]
  Ncbp1 (138819070): nuclear cap-binding protein subunit 1 [K12882]
  Ncbp2 (138832250): nuclear cap-binding protein subunit 2 [K12883]
  Hnrnpc (138810958): heterogeneous nuclear ribonucleoprotein C1/C2 [K12884]
  Rbmx (138840033): heterogeneous nuclear ribonucleoprotein G [K12885]
  Hnrnpk (138836869): heterogeneous nuclear ribonucleoprotein K [K12886]
  Hnrnpm (138813880): heterogeneous nuclear ribonucleoprotein M [K12887]
  Srsf1 (138807444): serine/arginine-rich splicing factor 1 [K12890]
  Srsf2 (138807299): serine/arginine-rich splicing factor 2/8 [K12891]
  Srsf3 (138828123): serine/arginine-rich splicing factor 3 [K12892]
  Srsf6 (138805177): serine/arginine-rich splicing factor 4/5/6 [K12893]
  Srsf5 (138832954): serine/arginine-rich splicing factor 4/5/6 [K12893]
  Srsf4 (138838207): serine/arginine-rich splicing factor 4/5/6 [K12893]
  Srsf7 (138829213): serine/arginine-rich splicing factor 7 [K12896]
  Tra2a (138809505): transformer-2 protein [K12897]
  Tra2b (138832204): transformer-2 protein [K12897]
  Eif4a3 (138833226): ATP-dependent RNA helicase [K13025; EC 5.6.2.7]
  138814937: RNA-binding protein FUS isoform X1 [K13098]
  Gpkow (138840348): G patch domain and KOW motifs-containing protein [K13101]
  Bud13 (138838955): pre-mRNA-splicing factor CWC26 [K13106]
  Rbmx2 (138840064): RNA-binding motif protein, X-linked 2 [K13107]
  Snip1 (138817949): smad nuclear-interacting protein 1 [K13108]
  Thoc5 (138808393): THO complex subunit 5 [K13174]
  Thoc7 (138824725): THO complex subunit 7 [K13176]
  138840044: THO complex subunit 7 [K13176]
  138828505: U2 spliceosomal RNA [K14277]
  138831196: U2 spliceosomal RNA [K14277]
  Casc3 (138831047): protein CASC3 [K14323]
  138808465: serine/arginine-rich splicing factor 9 [K21123]
  Cwc25 (138831079): pre-mRNA-splicing factor CWC25 [K28450]
